Phosphonate and phosphinate metabolism - Streptomyces lividans
KEGG pathway slv00440
Organism: Streptomyces lividans (Prokaryotes > Bacteria > Actinomycetota > Streptomyces)
Projected from a reference pathway through KEGG orthologs, so not all of it need apply to this organism.
Class: Metabolism > Metabolism of other amino acids

## Reactions
* Demethylphosphinothricin => N-Acetyldemethylphosphinothricin. Demethylphosphinothricin + Acetyl-CoA <=> N-Acetyldemethylphosphinothricin + CoA (R08871, EC 2.3.1.183). Catalysed by phosphinothricin acetyltransferase: bar (SLIV_21675).
* L-Phosphinothricin => N-Acetylphosphinothricin. Acetyl-CoA + L-Phosphinothricin <=> CoA + N-Acetylphosphinothricin (R08938, EC 2.3.1.183). Catalysed by phosphinothricin acetyltransferase: bar.
